# Phenylalanine, tyrosine and tryptophan biosynthesis - Mycetocola zhujimingii
KEGG pathway myl00400
Organism: Mycetocola zhujimingii (Prokaryotes > Bacteria > Actinomycetota > Mycetocola)
Genes are placed on KEGG's reference pathway by orthology. The organism may not use every step.
Class: Metabolism > Amino acid metabolism

Shikimate pathway, phosphoenolpyruvate + erythrose-4P => chorismate (module M00022, partly present):
Step 1: Phosphoenolpyruvate + D-Erythrose 4-phosphate => 2-Dehydro-3-deoxy-D-arabino-heptonate 7-phosphate. Phosphoenolpyruvate + D-Erythrose 4-phosphate + H2O <=> 2-Dehydro-3-deoxy-D-arabino-heptonate 7-phosphate + Orthophosphate (R01826, EC 2.5.1.54). Catalysed by 3-deoxy-7-phosphoheptulonate synthase: C3E77_06400.
Step 2: 2-Dehydro-3-deoxy-D-arabino-heptonate 7-phosphate => 3-Dehydroquinate. 2-Dehydro-3-deoxy-D-arabino-heptonate 7-phosphate <=> 3-Dehydroquinate + Orthophosphate (R03083, EC 4.2.3.4). Catalysed by 3-dehydroquinate synthase: C3E77_07390.
Step 3: 3-Dehydroquinate <=> 3-Dehydroshikimate. 3-Dehydroquinate <=> 3-Dehydroshikimate + H2O (R03084, EC 4.2.1.10). Catalysed by 3-dehydroquinate dehydratase II: C3E77_01185, C3E77_07385.
Step 4: 3-Dehydroshikimate <=> Shikimate. Reaction R02413. No gene is listed for this step.
Step 5: Shikimate => Shikimate 3-phosphate. ATP + Shikimate <=> ADP + Shikimate 3-phosphate (R02412, EC 2.7.1.71). Catalysed by shikimate kinase: C3E77_07395.
Step 6: Shikimate 3-phosphate <=> 5-O-(1-Carboxyvinyl)-3-phosphoshikimate. Phosphoenolpyruvate + Shikimate 3-phosphate <=> Orthophosphate + 5-O-(1-Carboxyvinyl)-3-phosphoshikimate (R03460, EC 2.5.1.19). Catalysed by 3-phosphoshikimate 1-carboxyvinyltransferase: aroA (C3E77_03870).
Step 7: 5-O-(1-Carboxyvinyl)-3-phosphoshikimate => Chorismate. 5-O-(1-Carboxyvinyl)-3-phosphoshikimate <=> Chorismate + Orthophosphate (R01714, EC 4.2.3.5). Catalysed by chorismate synthase: C3E77_07400.

Tryptophan biosynthesis, chorismate => tryptophan (module M00023, partly present):
Step 1: Chorismate => Anthranilate. Chorismate + Ammonia <=> Anthranilate + Pyruvate + H2O (R00985, EC 4.1.3.27). Catalysed by anthranilate synthase component I: C3E77_07270. Alternatively: Chorismate + L-Glutamine <=> Anthranilate + Pyruvate + L-Glutamate (R00986, EC 4.1.3.27). Catalysed by anthranilate synthase component I: C3E77_07270.
Step 2: Anthranilate <=> N-(5-Phospho-D-ribosyl)anthranilate. N-(5-Phospho-D-ribosyl)anthranilate + Diphosphate <=> Anthranilate + 5-Phospho-alpha-D-ribose 1-diphosphate (R01073, EC 2.4.2.18). Catalysed by anthranilate phosphoribosyltransferase: trpD (C3E77_06605).
Step 3: N-(5-Phospho-D-ribosyl)anthranilate <=> 1-(2-Carboxyphenylamino)-1-deoxy-D-ribulose 5-phosphate (R03509, EC 5.3.1.24). Catalysed by phosphoribosyl isomerase A: C3E77_05055.
Step 4: 1-(2-Carboxyphenylamino)-1-deoxy-D-ribulose 5-phosphate <=> Indoleglycerol phosphate. 1-(2-Carboxyphenylamino)-1-deoxy-D-ribulose 5-phosphate <=> Indoleglycerol phosphate + CO2 + H2O (R03508, EC 4.1.1.48). Catalysed by indole-3-glycerol phosphate synthase: C3E77_07255.
Step 5: Indoleglycerol phosphate <=> L-Tryptophan. L-Serine + Indoleglycerol phosphate <=> L-Tryptophan + D-Glyceraldehyde 3-phosphate + H2O (R02722, EC 4.2.1.20). Catalysed by tryptophan synthase alpha chain: C3E77_07245; tryptophan synthase beta chain: trpB (C3E77_07250).

Phenylalanine biosynthesis, chorismate => phenylpyruvate => phenylalanine (module M00024, partly present):
Step 1: Chorismate <=> Prephenate (R01715, EC 5.4.99.5). Catalysed by chorismate mutase: C3E77_12595.
Step 2: Prephenate => Phenylpyruvate. Prephenate <=> Phenylpyruvate + H2O + CO2 (R01373, EC 4.2.1.51). Catalysed by prephenate dehydratase: C3E77_00985.
Step 3: Phenylpyruvate <=> L-Phenylalanine. L-Phenylalanine + 2-Oxoglutarate <=> Phenylpyruvate + L-Glutamate (R00694, EC 2.6.1.1, 2.6.1.9). Catalysed by aspartate aminotransferase: C3E77_02075; histidinol-phosphate aminotransferase: C3E77_05040, C3E77_13580.

Tyrosine biosynthesis, chorismate => HPP => tyrosine (module M00025, partly present):
Step 1: Chorismate <=> Prephenate. Reaction R01715 (C3E77_12595), as in step 1 of module M00024.
Step 2: Prephenate <=> 3-(4-Hydroxyphenyl)pyruvate. Prephenate + NAD+ <=> 3-(4-Hydroxyphenyl)pyruvate + CO2 + NADH + H+ (R01728, EC 1.3.1.12). Catalysed by prephenate dehydrogenase: C3E77_05510.
Step 3: 3-(4-Hydroxyphenyl)pyruvate <=> L-Tyrosine. L-Tyrosine + 2-Oxoglutarate <=> 3-(4-Hydroxyphenyl)pyruvate + L-Glutamate (R00734, EC 2.6.1.1, 2.6.1.9). Catalysed by aspartate aminotransferase: C3E77_02075; histidinol-phosphate aminotransferase: C3E77_05040, C3E77_13580.

Further reactions:
  L-Arogenate => L-Phenylalanine. L-Arogenate <=> L-Phenylalanine + H2O + CO2 (R00691, EC 4.2.1.51). Catalysed by prephenate dehydratase: C3E77_00985.
  3-Dehydroshikimate => 3,4-Dihydroxybenzoate. 3-Dehydroshikimate <=> 3,4-Dihydroxybenzoate + H2O (R01627, EC 4.2.1.118). Catalysed by 3-dehydroshikimate dehydratase: C3E77_01210.
  Shikimate <=> 3-Dehydroshikimate. Shikimate + NAD+ <=> 3-Dehydroshikimate + NADH + H+ (R06847, EC 1.1.1.24). Catalysed by quinate/shikimate dehydrogenase (NAD+): C3E77_01220.
  Indoleglycerol phosphate <=> Indole. Indoleglycerol phosphate <=> Indole + D-Glyceraldehyde 3-phosphate (R02340, EC 4.2.1.20). Catalysed by tryptophan synthase alpha chain: C3E77_07245; tryptophan synthase beta chain: trpB.
  Indole => L-Tryptophan. L-Serine + Indole <=> L-Tryptophan + H2O (R00674, EC 4.2.1.20). Catalysed by tryptophan synthase alpha chain: C3E77_07245; tryptophan synthase beta chain: trpB.
  Quinate <=> 3-Dehydroquinate. Quinate + NAD+ <=> 3-Dehydroquinate + NADH + H+ (R01872, EC 1.1.1.24). Catalysed by quinate/shikimate dehydrogenase (NAD+): C3E77_01220.
